# Butanoate metabolism - Parasphingorhabdus cellanae
KEGG pathway parj00650
Organism: Parasphingorhabdus cellanae (Prokaryotes > Bacteria > Alphaproteobacteria > Parasphingorhabdus)
The steps and any description are KEGG's general ones. This genome's genes are matched to them by orthology.
Only part of this genome's gene assignments is listed here.
Class: Metabolism > Carbohydrate metabolism

Ketone body biosynthesis, acetyl-CoA => acetoacetate/3-hydroxybutyrate/acetone (module M00088, partly present):
Step 1: Acetyl-CoA <=> Acetoacetyl-CoA. 2 Acetyl-CoA <=> CoA + Acetoacetyl-CoA (R00238, EC 2.3.1.16, 2.3.1.9). Catalysed by acetyl-CoA C-acetyltransferase: J4G78_03030, J4G78_09765, J4G78_09795, J4G78_10620, J4G78_13655, J4G78_16470, J4G78_16475.
Step 2: Acetoacetyl-CoA + Acetyl-CoA => (S)-3-Hydroxy-3-methylglutaryl-CoA. Reaction R01978.
Step 3: (S)-3-Hydroxy-3-methylglutaryl-CoA => Acetoacetate + Acetyl-CoA. (S)-3-Hydroxy-3-methylglutaryl-CoA <=> Acetyl-CoA + Acetoacetate (R01360, EC 4.1.3.4). Catalysed by hydroxymethylglutaryl-CoA lyase: J4G78_12880, J4G78_12940.
Step 4: Acetoacetate <=> (R)-3-Hydroxybutanoate. (R)-3-Hydroxybutanoate + NAD+ <=> Acetoacetate + NADH + H+ (R01361, EC 1.1.1.30). Catalysed by 3-hydroxybutyrate dehydrogenase: J4G78_03345, J4G78_14965.
Step 5: From the product of step 3: Acetoacetate => Acetone. Reaction R01366.

Further reactions:
Succinate semialdehyde => Succinate. Succinate semialdehyde + NAD+ + H2O <=> Succinate + NADH + H+ (R00713, EC 1.2.1.16). Catalysed by succinate-semialdehyde dehydrogenase / glutarate-semialdehyde dehydrogenase: J4G78_14040.
Succinate semialdehyde => Succinate. Succinate semialdehyde + NADP+ + H2O <=> Succinate + NADPH + H+ (R00714, EC 1.2.1.16, 1.2.1.79). Catalysed by succinate-semialdehyde dehydrogenase / glutarate-semialdehyde dehydrogenase: J4G78_14040.
Acetoacetate <=> Acetoacetyl-CoA. Succinyl-CoA + Acetoacetate <=> Succinate + Acetoacetyl-CoA (R00410, EC 2.8.3.5). Catalysed by 3-oxoacid CoA-transferase subunit A: J4G78_11825, J4G78_16950; 3-oxoacid CoA-transferase subunit B: J4G78_11820, J4G78_16955.
Succinate <=> Fumarate. Quinone + Succinate <=> Hydroquinone + Fumarate (R02164, EC 1.3.5.1). Catalysed by succinate dehydrogenase flavoprotein subunit: J4G78_03385; succinate dehydrogenase iron-sulfur subunit: J4G78_11620; succinate dehydrogenase cytochrome b subunit: sdhC (J4G78_03395); succinate dehydrogenase membrane anchor subunit: sdhD (J4G78_03390).
Pyruvate => (S)-2-Acetolactate. (S)-2-Acetolactate + CO2 <=> 2 Pyruvate (R00226, EC 2.2.1.6). Catalysed by acetolactate synthase I/II/III large subunit: J4G78_01850, J4G78_14035, J4G78_15000, J4G78_16805; acetolactate synthase I/III small subunit: ilvN (J4G78_01855).
(R)-Acetoin <=> (R,R)-Butane-2,3-diol. (R,R)-Butane-2,3-diol + NAD+ <=> (R)-Acetoin + NADH + H+ (R02946, EC 1.1.1.4). Catalysed by meso-butanediol dehydrogenase / (S,S)-butanediol dehydrogenase / diacetyl reductase: J4G78_13115.
Diacetyl => (R)-Acetoin. (R)-Acetoin + NAD+ <=> Diacetyl + NADH + H+ (R02855, EC 1.1.1.303). Catalysed by meso-butanediol dehydrogenase / (S,S)-butanediol dehydrogenase / diacetyl reductase: J4G78_13115.
Diacetyl => (S)-Acetoin. Diacetyl + NADH + H+ <=> (S)-Acetoin + NAD+ (R09078, EC 1.1.1.304). Catalysed by meso-butanediol dehydrogenase / (S,S)-butanediol dehydrogenase / diacetyl reductase: J4G78_13115.
(S)-Acetoin <=> (S,S)-Butane-2,3-diol. (S,S)-Butane-2,3-diol + NAD+ <=> (S)-Acetoin + NADH + H+ (R03707, EC 1.1.1.76). Catalysed by meso-butanediol dehydrogenase / (S,S)-butanediol dehydrogenase / diacetyl reductase: J4G78_13115.
Pyruvate => Acetyl-CoA. 2 Reduced ferredoxin + Acetyl-CoA + CO2 + 2 H+ <=> 2 Oxidized ferredoxin + Pyruvate + CoA (R01196, EC 1.2.7.11). Catalysed by 2-oxoglutarate/2-oxoacid ferredoxin oxidoreductase subunit alpha: J4G78_17640; 2-oxoglutarate/2-oxoacid ferredoxin oxidoreductase subunit beta: J4G78_17645.
Crotonoyl-CoA <=> (S)-3-Hydroxybutanoyl-CoA. (S)-3-Hydroxybutanoyl-CoA <=> Crotonoyl-CoA + H2O (R03026, EC 4.2.1.17). Catalysed by enoyl-CoA hydratase: J4G78_15530; 3-hydroxyacyl-CoA dehydrogenase / enoyl-CoA hydratase / 3-hydroxybutyryl-CoA epimerase: J4G78_10625.
(S)-3-Hydroxybutanoyl-CoA <=> Acetoacetyl-CoA. (S)-3-Hydroxybutanoyl-CoA + NAD+ <=> Acetoacetyl-CoA + NADH + H+ (R01975, EC 1.1.1.35). Catalysed by 3-hydroxyacyl-CoA dehydrogenase / enoyl-CoA hydratase / 3-hydroxybutyryl-CoA epimerase: J4G78_10625; 3-hydroxyacyl-CoA dehydrogenase: J4G78_16455.
(S)-3-Hydroxybutanoyl-CoA <=> Acetoacetyl-CoA. (S)-3-Hydroxybutanoyl-CoA + NADP+ <=> Acetoacetyl-CoA + NADPH + H+ (R01976, EC 1.1.1.157). Catalysed by 3-hydroxybutyryl-CoA dehydrogenase: J4G78_14180.
(S)-3-Hydroxybutanoyl-CoA <=> (R)-3-Hydroxybutanoyl-CoA (R03276, EC 5.1.2.3). Catalysed by 3-hydroxyacyl-CoA dehydrogenase / enoyl-CoA hydratase / 3-hydroxybutyryl-CoA epimerase: J4G78_10625.
Maleic acid <=> Fumarate (R01087, EC 5.2.1.1). Catalysed by maleate isomerase: J4G78_07940.
meso-2,3-Butanediol <=> (R)-Acetoin. meso-2,3-Butanediol + NAD+ <=> (R)-Acetoin + NADH + H+ (R10505, EC 1.1.1.-). Catalysed by meso-butanediol dehydrogenase / (S,S)-butanediol dehydrogenase / diacetyl reductase: J4G78_13115.
